Pathway: Glycerophospholipid metabolism - Bifidobacterium eulemuris
KEGG pathway beu00564
Organism: Bifidobacterium eulemuris (Prokaryotes > Bacteria > Actinomycetota > Bifidobacterium)
Projected from a reference pathway through KEGG orthologs, so not all of it need apply to this organism.
Class: Metabolism > Lipid metabolism

Reactions
Phosphatidate => CDP-diacylglycerol. CTP + Phosphatidate <=> Diphosphate + CDP-diacylglycerol (R01799, EC 2.7.7.41). Catalysed by phosphatidate cytidylyltransferase: BE0216_01990.
sn-Glycero-3-phosphocholine => sn-Glycerol 3-phosphate + Choline. sn-Glycero-3-phosphocholine + H2O <=> Choline + sn-Glycerol 3-phosphate (R01030, EC 3.1.4.46). Catalysed by glycerophosphoryl diester phosphodiesterase: BE0216_01485.
sn-Glycerol 3-phosphate <=> Glycerone phosphate. sn-Glycerol 3-phosphate + NAD+ <=> Glycerone phosphate + NADH + H+ (R00842, EC 1.1.1.94). Catalysed by glycerol-3-phosphate dehydrogenase (NAD(P)+): BE0216_05860.
1-Acyl-sn-glycerol 3-phosphate => Phosphatidate. Phosphatidate + CoA <=> 1-Acyl-sn-glycerol 3-phosphate + Acyl-CoA (R02241, EC 2.3.1.51). Catalysed by 1-acyl-sn-glycerol-3-phosphate acyltransferase: BE0216_00125.
sn-Glycerol 3-phosphate <=> Glycerone phosphate. sn-Glycerol 3-phosphate + NADP+ <=> Glycerone phosphate + NADPH + H+ (R00844, EC 1.1.1.94). Catalysed by glycerol-3-phosphate dehydrogenase (NAD(P)+): BE0216_05860.
sn-Glycero-3-phosphoethanolamine => Ethanolamine + sn-Glycerol 3-phosphate. sn-Glycero-3-phosphoethanolamine + H2O <=> Ethanolamine + sn-Glycerol 3-phosphate (R01470, EC 3.1.4.46). Catalysed by glycerophosphoryl diester phosphodiesterase: BE0216_01485.
CDP-diacylglycerol => Phosphatidylglycerophosphate. CDP-diacylglycerol + sn-Glycerol 3-phosphate <=> CMP + Phosphatidylglycerophosphate (R01801, EC 2.7.8.5). Catalysed by CDP-diacylglycerol---glycerol-3-phosphate 3-phosphatidyltransferase: pgsA (BE0216_11720).
CDP-diacylglycerol + Phosphatidylglycerol => Cardiolipin. Phosphatidylglycerol + CDP-diacylglycerol <=> Cardiolipin + CMP (R02030, EC 2.7.8.41). Catalysed by cardiolipin synthase (CMP-forming): BE0216_01885.

Other genes on the map
BE0216_07030: alpha/beta hydrolase [K01048; EC 3.1.1.5]
